Organism: Tepidanaerobacter syntrophicus. Proteins placed by automatic annotation (unreviewed entries).

Member: dTDP-4-dehydrorhamnose 3,5-epimerase (EC 5.1.3.13). Genes: TSYNT_5400 (A0A0U9HCM4)
  dTDP-4-dehydro-6-deoxy-alpha-D-glucose = dTDP-4-dehydro-beta-L-rhamnose [RHEA:16969]
Other members. Genes: TSYNT_7165 (A0A0U9HG96), TSYNT_5398 (A0A0U9HNJ0)

Pathway: dTDP-L-rhamnose biosynthesis (carbohydrate biosynthesis) in Tepidanaerobacter syntrophicus.
